# LPERR09G00910 targets

Organism: Leersia perrieri
Source: PlantRegMap
Method: promoter scan with the factor's binding motif, no further support

Genes with the motif in their promoter (279):
LPERR06G21550, LPERR03G10130, LPERR08G11640, LPERR12G06630, EPlLPEG00000001708, LPERR04G18190, LPERR01G10970, LPERR09G15490, LPERR04G16890, LPERR12G12300, LPERR09G07080, LPERR08G11230, LPERR09G01760, LPERR10G04890, LPERR03G07650, LPERR06G18730, LPERR08G15220, LPERR09G00680, LPERR12G00580, LPERR04G07800, LPERR12G01050, LPERR08G14230, LPERR04G00750, LPERR04G04270, LPERR01G09530,
LPERR10G12280, LPERR05G22130, LPERR02G19630, LPERR02G30980, LPERR07G08410, LPERR11G17890, LPERR11G06830, LPERR05G11950, LPERR11G05060, LPERR08G04200, LPERR06G05660, LPERR09G01780, LPERR06G09080, LPERR06G13480, LPERR07G17830, LPERR05G10680, LPERR11G08020, LPERR10G05330, LPERR03G02570, LPERR01G18830, LPERR11G00610, LPERR01G29760, LPERR08G04880, LPERR08G09220, LPERR08G10300,
LPERR08G13470, LPERR12G00620, LPERR03G08220, LPERR03G10420, LPERR11G10360, EPlLPEG00000001714, LPERR02G22550, LPERR11G15590, LPERR03G02040, LPERR04G09690, LPERR12G04080, LPERR05G10970, LPERR09G04940, LPERR04G11230, LPERR08G14310, LPERR01G02920, LPERR09G15970, LPERR09G04950, LPERR04G14310, LPERR08G17760, LPERR03G05450, LPERR10G06970, LPERR03G13720, LPERR06G16080, LPERR07G18720,
LPERR01G26400, LPERR06G01050, LPERR06G04080, LPERR01G01010, LPERR10G08310, LPERR11G00260, LPERR02G24350, LPERR06G01460, LPERR02G10860, LPERR01G03660, LPERR06G19670, LPERR11G18420, LPERR02G14170, LPERR05G17760, LPERR02G03410, LPERR03G26430, LPERR02G15690, LPERR09G00280, LPERR01G28280, EPlLPEG00000000159, LPERR10G03690, LPERR06G11430, LPERR07G00420, LPERR02G12800, LPERR06G11280,
LPERR05G03650, LPERR03G34370, LPERR05G14460, LPERR05G06410, LPERR10G03090, LPERR03G16170, LPERR07G23370, LPERR09G08440, LPERR06G13690, LPERR04G17890, LPERR07G13460, LPERR12G14830, LPERR05G07850, LPERR11G10070, LPERR12G05380, LPERR09G15470, LPERR01G39840, LPERR07G01990, LPERR12G08990, LPERR07G14500, LPERR03G07350, LPERR01G24010, LPERR03G27680, LPERR03G30970, LPERR10G06900,
LPERR09G08690, LPERR04G17670, LPERR02G19670, LPERR05G20180, LPERR07G17090, LPERR02G28820, LPERR11G10430, EPlLPEG00000001513, LPERR07G01160, LPERR06G19220, LPERR04G00110, LPERR02G07930, LPERR01G39640, LPERR07G19120, EPlLPEG00000000286, LPERR12G16600, LPERR02G16680, LPERR05G13090, LPERR07G19630, LPERR07G00930, LPERR07G21060, LPERR03G03510, LPERR03G19180, LPERR12G14240, LPERR08G19700,
LPERR09G05960, LPERR11G05050, LPERR03G22880, LPERR03G03730, LPERR08G01870, LPERR04G23030, LPERR04G08470, LPERR11G15310, LPERR07G04380, EPlLPEG00000001271, LPERR02G12120, LPERR01G11650, LPERR11G04070, LPERR01G09000, LPERR01G00760, LPERR11G09700, LPERR08G15600, LPERR02G15210, LPERR07G10460, LPERR07G16160, LPERR01G27210, LPERR04G04890, LPERR01G27090, LPERR11G00370, LPERR02G27310,
LPERR08G07030, LPERR07G07810, LPERR01G32450, LPERR07G17730, EPlLPEG00000001662, LPERR04G15600, LPERR12G10650, LPERR01G28160, LPERR01G18660, EPlLPEG00000001439, LPERR01G03510, LPERR03G33380, LPERR03G32130, LPERR08G04050, LPERR06G09840, LPERR11G16080, LPERR05G09470, LPERR01G28100, LPERR01G18770, EPlLPEG00000001802, LPERR07G24020, LPERR03G28450, LPERR02G25980, LPERR12G09990, LPERR10G15540,
LPERR01G15960, LPERR03G15960, LPERR02G05060, LPERR06G08290, LPERR07G02380, LPERR11G09260, LPERR08G00160, EPlLPEG00000000686, LPERR09G13670, LPERR12G10660, LPERR12G00610, LPERR06G18740, LPERR07G14160, LPERR04G04430, LPERR03G08190, EPlLPEG00000001450, LPERR02G27570, LPERR11G13100, LPERR01G36740, LPERR01G38070, EPlLPEG00000000219, LPERR02G07280, LPERR03G11380, LPERR02G29330, LPERR06G22050,
EPlLPEG00000001374, EPlLPEG00000000022, LPERR09G03000, LPERR06G23760, LPERR04G14650, LPERR05G13700, LPERR09G15480, LPERR10G12380, LPERR11G05280, LPERR03G34170, LPERR11G04050, LPERR01G07910, LPERR01G24460, LPERR07G23620, LPERR04G17980, LPERR03G16070, LPERR04G14660, LPERR08G05990, LPERR04G15810, LPERR07G01220, LPERR12G09550, LPERR03G26560, LPERR02G26630, LPERR03G00430, LPERR07G20680,
LPERR02G29870, LPERR03G05550, LPERR06G00990, LPERR07G02540, EPlLPEG00000001530, LPERR08G13530, LPERR02G01680, LPERR01G18090, LPERR05G15010, LPERR03G24150, LPERR06G08270, LPERR03G05370, LPERR06G11800, LPERR10G05320, LPERR01G18900, LPERR11G06590, LPERR09G06290, LPERR09G12930, LPERR12G01720, LPERR05G18630, LPERR12G08630, LPERR12G01980, LPERR03G00780, LPERR03G29710, LPERR05G16490,
LPERR08G20070, LPERR11G14500, LPERR04G23760, LPERR10G13230
